Pyridoxal 5'-phosphate salvage in Piloderma croceum F 1598

Class: Cofactor metabolism. Proteins placed by automatic annotation (unreviewed entries).

Other members. Genes: PILCRDRAFT_813032 (A0A0C3BRM4)
